One subsystem of 16bestgem Pylaiella littoralis, a genome-scale metabolic model of Pylaiella littoralis: 8 reactions and 15 genes.

- H+ + 2-C-methyl-D-erythritol 4-phosphate + CTP -> diphosphate + 4-(cytidine 5'-diphospho)-2-C-methyl-D-erythritol in the cytosol. CTP: 2-C-Methyl-D-erythritol 4-phosphate cytidylyltransferase, encoded by P_littoralis_Contig438_8_3.
- 4-(cytidine 5'-diphospho)-2-C-methyl-D-erythritol + ATP -> H+ + 2-phospho-4-(cytidine 5'-diphospho)-2-C-methyl-D-erythritol + ADP in the cytosol. ATP: 4-(Cytidine 5'-diphospho)-2-C-methyl-D-erythritol, encoded by P_littoralis_Contig43_68_1.
- 2-phospho-4-(cytidine 5'-diphospho)-2-C-methyl-D-erythritol -> 2-C-methyl-D-erythritol-2,4-cyclodiphosphate + CMP in the cytosol. 2-Phospho-4-(cytidine 5'-diphospho)-2-C-methyl-D-erythritol, encoded by P_littoralis_Contig136_71_4.
- 2-C-methyl-D-erythritol-2,4-cyclodiphosphate + a reduced flavodoxin -> (E)-4-hydroxy-3-methylbut-2-en-1-yl diphosphate + an oxidized flavodoxin + H2O + H+ in the cytosol. RXN-15878, encoded by (P_littoralis_Contig263_90_1 and P_littoralis_Contig421_1_1) or (P_littoralis_Contig110_36_1).
- (E)-4-hydroxy-3-methylbut-2-en-1-yl diphosphate + 2 a reduced ferredoxin [iron-sulfur] cluster + 2 H+ -> 3-methylbut-3-en-1-yl diphosphate + 2 an oxidized ferredoxin [iron-sulfur] cluster + H2O in the cytosol. isopentenyl-diphosphate:NAD(P)+ oxidoreductase, encoded by (P_littoralis_Contig463_88_1) or (P_littoralis_Contig83_89_2) or (P_littoralis_Contig456_24_1).
- 3-methylbut-3-en-1-yl diphosphate <-> prenyl diphosphate in the cytosol. Isopentenyl-diphosphate delta3-delta2-isomerase, encoded by (P_littoralis_Contig133_79_1) or (P_littoralis_Contig131_1_1) or (P_littoralis_Contig693_18_1).
- (E)-4-hydroxy-3-methylbut-2-en-1-yl diphosphate + 2 a reduced ferredoxin [iron-sulfur] cluster + 2 H+ -> prenyl diphosphate + 2 an oxidized ferredoxin [iron-sulfur] cluster + H2O in the cytosol. dimethyallyl diphosphate:NADP+ oxidoreductase, encoded by (P_littoralis_Contig83_89_2) or (P_littoralis_Contig463_88_1) or (P_littoralis_Contig456_24_1).
- H+ + pyruvate + D-glyceraldehyde 3-phosphate -> 1-deoxy-D-xylulose 5-phosphate + CO2 in the cytosol. 1-Deoxy-D-xylulose-5-phosphate pyruvate-lyase (carboxylating), encoded by (P_littoralis_Contig642_35_1) or (P_littoralis_Contig303_74_1) or (P_littoralis_Contig10_191_1).

Genes: P_littoralis_Contig43_68_1, P_littoralis_Contig438_8_3, P_littoralis_Contig642_35_1, P_littoralis_Contig303_74_1, P_littoralis_Contig10_191_1, P_littoralis_Contig133_79_1, P_littoralis_Contig131_1_1, P_littoralis_Contig693_18_1, P_littoralis_Contig463_88_1, P_littoralis_Contig83_89_2, P_littoralis_Contig456_24_1, P_littoralis_Contig263_90_1, P_littoralis_Contig421_1_1, P_littoralis_Contig110_36_1, P_littoralis_Contig136_71_4

Subsystem: methylerythritol phosphate pathway I